# Biosynthesis of vancomycin group antibiotics - Streptomyces durmitorensis
KEGG pathway sdur01055
Organism: Streptomyces durmitorensis (Prokaryotes > Bacteria > Actinomycetota > Streptomyces)
Derived from the reference map by orthology, which does not show that the pathway is active here.
Class: Metabolism > Metabolism of terpenoids and polyketides

## Reactions
  dTDP-glucose => dTDP-4-oxo-6-deoxy-D-glucose. dTDP-glucose <=> dTDP-4-oxo-6-deoxy-D-glucose + H2O (R06513, EC 4.2.1.46). Catalysed by dTDP-glucose 4,6-dehydratase: M4V62_36100.
  3,5-Dihydroxyphenylglyoxylate => 3,5-Dihydroxy-phenylglycine. 3,5-Dihydroxy-phenylglycine + 2-Oxoglutarate <=> 3,5-Dihydroxyphenylglyoxylate + L-Glutamate (R06634, EC 2.6.1.103). Catalysed by (S)-3,5-dihydroxyphenylglycine transaminase: M4V62_39100.
  L-Tyrosine + 4-Hydroxyphenylglyoxylate => 3-(4-Hydroxyphenyl)pyruvate + L-4-Hydroxyphenylglycine. 4-Hydroxyphenylglyoxylate + L-Tyrosine <=> L-4-Hydroxyphenylglycine + 3-(4-Hydroxyphenyl)pyruvate (R06626, EC 2.6.1.103). Catalysed by (S)-3,5-dihydroxyphenylglycine transaminase: M4V62_39100.
  3-(4-Hydroxyphenyl)pyruvate => (S)-4-Hydroxymandelate. 3-(4-Hydroxyphenyl)pyruvate + Oxygen <=> (S)-4-Hydroxymandelate + CO2 (R06632, EC 1.13.11.46). Catalysed by 4-hydroxymandelate synthase: hppD (M4V62_39095).
  (S)-4-Hydroxymandelate => 4-Hydroxyphenylglyoxylate. (S)-4-Hydroxymandelate + Oxygen <=> 4-Hydroxyphenylglyoxylate + Hydrogen peroxide (R06633, EC 1.1.3.46). Catalysed by 4-hydroxymandelate oxidase: M4V62_39090.

## Other genes on the map
  M4V62_39040: amino acid adenylation domain-containing protein [K16428]
  M4V62_39050: amino acid adenylation domain-containing protein [K16429]
  M4V62_39055: amino acid adenylation domain-containing protein [K16430]
  M4V62_39070: tryptophan 7-halogenase [K16431; EC 1.14.19.-]
  M4V62_39080: cytochrome P450 [K16446]

## Compounds on the reference map, across all species
L-Tyrosine; Malonyl-CoA; dTDP-glucose; 3-(4-Hydroxyphenyl)pyruvate; (S)-4-Hydroxymandelate; 4-Hydroxyphenylglyoxylate; dTDP-3,4-dioxo-2,6-dideoxy-D-glucose; Vancomycin; dTDP-4-oxo-6-deoxy-D-glucose; Chloroeremomycin; 3,5-Dihydroxy-phenylglycine; dTDP-3-amino-2,3,6-trideoxy-4-keto-D-glucose; dTDP-3-amino-2,3,6-trideoxy-C-methyl-D-erythro-hexopyranos-4-ulose; dTDP-L-4-oxovancosamine; dTDP-L-epivancosamine; dTDP-L-vancosamine; L-4-Hydroxyphenylglycine; 3,5-Dihydroxyphenylacetyl-CoA; 3,5-Dihydroxyphenylglyoxylate

## Related pathways
  Phenylalanine, tyrosine and tryptophan biosynthesis; Amino sugar and nucleotide sugar metabolism; Pyruvate metabolism
